Organism: Anopheles culicifacies. Proteins placed by automatic annotation (unreviewed entries).

Member: adrenodoxin-NADP(+) reductase (EC 1.18.1.6). Genes: ACUA015698 (A0A182MDM5)
  2 reduced [adrenodoxin] + NADP(+) + H(+) = 2 oxidized [adrenodoxin] + NADPH [RHEA:42312]

Pathway: cholesterol metabolism (steroid metabolism) in Anopheles culicifacies.
